FAD biosynthesis in Agromyces badenianii

Class: Cofactor biosynthesis. Proteins placed by automatic annotation (unreviewed entries).

Sub-pathway: FAD from FMN
Step 1 of 1: FAD synthase (EC 2.7.7.2); riboflavin kinase (EC 2.7.1.26). Genes: DCE93_05185 (A0A2S0WUV0)
  FMN + ATP + H(+) = FAD + diphosphate [RHEA:17237]
  riboflavin + ATP = FMN + ADP + H(+) [RHEA:14357]
